# Cytoskeleton organisation > microfilament network > actin polymerisation > actin capping protein heterodimer > component beta

Organism: Oryza sativa Kitaake
Source: MapMan bin assignment (PLAZA 5.0)

Genes assigned to this bin (1):
- OsKitaake03g198500

Identifier: 20.2.2.7.2
Parent bin: Cytoskeleton organisation > microfilament network > actin polymerisation > actin capping protein heterodimer
